Protein neddylation in Candida dubliniensis CD36

Class: Protein modification. Proteins placed by automatic annotation (unreviewed entries).

Other members. Genes: Cd36_50770 (B9WH18), Cd36_60430 (B9WID4)
